Organism: Marinobacter excellens LAMA 842. Proteins placed by automatic annotation (unreviewed entries).

Sub-pathway: pyridoxal 5'-phosphate from pyridoxine 5'-phosphate
Step 1 of 1: pyridoxal 5'-phosphate synthase (EC 1.4.3.5). Genes: pdxH (J122_1380, A0A137SEA4)
  pyridoxine 5'-phosphate + O2 = pyridoxal 5'-phosphate + H2O2 [RHEA:15149]
  pyridoxamine 5'-phosphate + O2 + H2O = pyridoxal 5'-phosphate + H2O2 + NH4(+) [RHEA:15817]

Pathway: pyridoxal 5'-phosphate salvage (cofactor metabolism) in Marinobacter excellens LAMA 842.
